D-ribose degradation in Chelatococcus composti

Class: Carbohydrate metabolism. Proteins placed by automatic annotation (unreviewed entries).

Sub-pathway: D-ribose 5-phosphate from beta-D-ribopyranose
Step 2 of 2: ribokinase (EC 2.7.1.15). Genes: rbsK (HNQ73_000823, A0A841K4H7)
  D-ribose + ATP = D-ribose 5-phosphate + ADP + H(+) [RHEA:13697]
